One subsystem of Gut microbiome atlas model msp_1319, a genome-scale metabolic model of unclassified Christensenellaceae-Catabacteriaceae (metagenomic species pangenome msp_1319): 6 reactions.
The model file names no subsystems; reactions are grouped by the subsystem or pathway that their identifiers have in BiGG, VMH, KEGG or MetaCyc, so a group may be only a fragment of its pathway.

reaction | equation | compartment | EC | gene rule | PMID
UDPglucose:NAD+ oxidoreductase | H2O + 2 NAD + UDP-glucose → 2 NADH + 3 H+ + UDPglucuronate | cytosol | 1.1.1.22 | - | -
D-Glucuronate ketol-isomerase | Glucuronate ⇌ D-Fructuronate | cytosol | 5.3.1.12 | - | -
D-Mannonate:NAD+ 5-oxidoreductase | NAD + D-Mannonate ⇌ NADH + H+ + D-Fructuronate | cytosol | 1.1.1.57 | - | -
2-Dehydro-3-deoxy-D-gluconate:NAD+ 5-oxidoreductase | NADH + H+ + 2,5-Diketo-3-deoxy-D-gluconate → NAD + 2-keto-3-deoxygluconate | cytosol | 1.1.1.125, 1.1.1.127 | - | -
ATP:L-rhamnulose 1-phosphotransferase | ATP + L-Lyxulose ⇌ ADP + L-Xylulose 1-phosphate | cytosol | 2.7.1.5 | - | -
L-Xylulose 1-phosphate lactaldehyde-lyase | L-Xylulose 1-phosphate → Glycerone-phosphate + Glycolaldehyde | cytosol | 4.1.2.19 | - | -

Subsystem: Pentose and glucuronate interconversions